Organism: Carica papaya
Source: MapMan bin assignment (PLAZA 5.0)

Component Arp3 (1):
Cpa.g.sc33.85

Component ArpC1 (1):
Cpa.g.sc50.61

Component ArpC2 (2):
Cpa.g.sc30.58, Cpa.g.sc44.15

Component ArpC3 (1):
Cpa.g.sc277.15

Component ArpC4 (1):
Cpa.g.c27575.2

Component ArpC5 (1):
Cpa.g.sc101.28

MapMan bin: Cytoskeleton organisation > microfilament network > actin polymerisation > Arp2/3 actin polymerization initiation complex
Identifier: 20.2.2.1
Parent bin: Cytoskeleton organisation > microfilament network > actin polymerisation
Child terms with annotated genes: Cytoskeleton organisation > microfilament network > actin polymerisation > Arp2/3 actin polymerization initiation complex > component Arp3 (1); Cytoskeleton organisation > microfilament network > actin polymerisation > Arp2/3 actin polymerization initiation complex > component ArpC1 (1); Cytoskeleton organisation > microfilament network > actin polymerisation > Arp2/3 actin polymerization initiation complex > component ArpC2 (2); Cytoskeleton organisation > microfilament network > actin polymerisation > Arp2/3 actin polymerization initiation complex > component ArpC3 (1); Cytoskeleton organisation > microfilament network > actin polymerisation > Arp2/3 actin polymerization initiation complex > component ArpC4 (1); Cytoskeleton organisation > microfilament network > actin polymerisation > Arp2/3 actin polymerization initiation complex > component ArpC5 (1)
